Citrate cycle (TCA cycle) in gamma proteobacterium HdN1
Subsystem of Path2Models BMID000000141750, a genome-scale metabolic model of gamma proteobacterium HdN1. It holds 25 reactions and 38 genes.
The model assigns no subsystems; reactions are grouped by the KEGG pathway of their KEGG reaction, so a group may be only a fragment of its pathway. Arrows are two-way because the pipeline did not curate directions.

reaction | equation | compartment | EC | gene rule | PMID
MNXR5404_i: oxalosuccinate carboxy-lyase (2-oxoglutarate-forming) | H(+) + oxalatosuccinate(3-) <=> CO(2) + 2-oxoglutarate | intracellular | 1.1.1.41, 1.1.1.42, 4.1.1.- | HDN1F_15670 or MetaCyc_GIWA_1605_MONOMER or MetaCyc_GIWA_2084_MONOMER | -
MNXR3972_i: 2-oxoglutarate:ferredoxin oxidoreductase (decarboxylating) | 2 H(+) + CO(2) + 2 reduced ferredoxin + succinyl-CoA(5-) <=> CoA + 2 oxidized ferredoxin + 2-oxoglutarate | intracellular | 1.2.7.3 | HDN1F_09550 or HDN1F_09560 or HDN1F_15600 or HDN1F_15610 or HDN1F_15620 | -
MNXR59171_i: R00621 | 2 H(+) + 2-oxoglutarate + Thiamine diphosphate <=> CO(2) + 3-Carboxy-1-hydroxypropyl-ThPP | intracellular | 1.2.4.2 | HDN1F_15600 or HDN1F_09550 or HDN1F_09560 or HDN1F_15610 or HDN1F_15620 | -
MNXR59473_i: R03316 | [Dihydrolipoyllysine-residue succinyltransferase] S-succinyldihydrolipoyllysine + Thiamine diphosphate <=> 3-Carboxy-1-hydroxypropyl-ThPP + Enzyme N6-(lipoyl)lysine | intracellular | 1.2.4.2 | HDN1F_15600 or HDN1F_09550 or HDN1F_09560 or HDN1F_15610 or HDN1F_15620 | -
MNXR59470_i: R03270 | H(+) + [Dihydrolipoyllysine-residue acetyltransferase] S-acetyldihydrolipoyllysine + Thiamine diphosphate <=> 2-Hydroxyethyl-ThPP + Enzyme N6-(lipoyl)lysine | intracellular | 1.2.4.1 | HDN1F_07690 or HDN1F_09250 or HDN1F_09260 or HDN1F_07700 or HDN1F_09240 or HDN1F_15620 | -
MNXR59103_i: pyruvate:thiamin diphosphate acetaldehydetransferase (decarboxylating) | H(+) + H(+) + pyruvate + Thiamine diphosphate <=> CO(2) + 2-Hydroxyethyl-ThPP | intracellular | 1.2.4.1, 2.2.1.6, 4.1.1.1 | HDN1F_07690 or HDN1F_09250 or HDN1F_09260 or HDN1F_03450 or HDN1F_03460 or HDN1F_13420 or HDN1F_31920 or HDN1F_07700 or HDN1F_09240 or HDN1F_15620 or MetaCyc_GIWA_787_MONOMER or MetaCyc_GIWA_951_MONOMER or MetaCyc_GIWA_952_MONOMER | -
MNXR4383_i: ATP:oxaloacetate carboxy-lyase (transphosphorylating;phosphoenolpyruvate-forming) | CO(2) + ADP + phosphoenolpyruvate <=> ATP + oxaloacetate | intracellular | 4.1.1.49 | HDN1F_18980 or MetaCyc_GIWA_1942_MONOMER | -
MNXR1298_i: acetyl-CoA:oxaloacetate C-acetyltransferase (thioester-hydrolysing) | H2O + acetyl-CoA(4-) + oxaloacetate <=> H(+) + CoA + citrate | intracellular | 2.3.3.1, 2.3.3.3, 4.1.3.7 | HDN1F_15580 or MetaCyc_GIWA_1596_MONOMER | -
MNXR443_i: citrate hydro-lyase (cis-aconitate-forming) | H2O + cis-aconitate(3-) <=> citrate | intracellular | 4.2.1.3, 4.2.1.4 | HDN1F_07800 or HDN1F_16460 or MetaCyc_GIWA_798_MONOMER or MetaCyc_GIWA_1685_MONOMER | -
MNXR389_i: acetyl-CoA:oxaloacetate C-acetyltransferase [(pro-S)-carboxymethyl-forming, ADP-phosphorylating] | CoA + citrate + ATP <=> acetyl-CoA(4-) + oxaloacetate + ADP + phosphate | intracellular | 2.3.3.8, 4.1.3.6 | HDN1F_15580 | -
MNXR15075_i: acetyl-CoA:enzyme N6-(dihydrolipoyl)lysine S-acetyltransferase | dihydrolipoylprotein + acetyl-CoA(4-) <=> CoA + [Dihydrolipoyllysine-residue acetyltransferase] S-acetyldihydrolipoyllysine | intracellular | 2.3.1.12 | HDN1F_07700 or HDN1F_09240 or HDN1F_07690 or HDN1F_09250 or HDN1F_09260 or HDN1F_15620 | -
MNXR56605_i: pyruvate:ferredoxin 2-oxidoreductase (CoA-acetylating) | H(+) + CO(2) + reduced ferredoxin + acetyl-CoA(4-) <=> CoA + oxidized ferredoxin + pyruvate | intracellular | 1.2.7.-, 1.2.7.1 | HDN1F_07690 or HDN1F_07700 or HDN1F_09240 or HDN1F_09250 or HDN1F_09260 or HDN1F_15620 | -
MNXR3464_i: (S)-malate:NAD+ oxidoreductase | H(+) + NADH(2-) + oxaloacetate <=> NAD(+) + (S)-malate | intracellular | 1.1.1.299, 1.1.1.37, 1.1.1.38 | HDN1F_34290 | -
MNXR2338_i: (S)-malate hydro-lyase (fumarate-forming) | H2O + fumarate(2-) <=> (S)-malate | intracellular | 4.2.1.2 | HDN1F_05710 or HDN1F_32690 or MetaCyc_GIWA_587_MONOMER | -
MNXR60456_i: enzyme N6-(dihydrolipoyl)lysine:NAD+ oxidoreductase | H(+) + NADH(2-) + Enzyme N6-(lipoyl)lysine <=> dihydrolipoylprotein + NAD(+) | intracellular | 1.8.1.4 | HDN1F_15620 or HDN1F_09550 or HDN1F_09560 or HDN1F_15600 or HDN1F_15610 or HDN1F_07690 or HDN1F_07700 or HDN1F_09240 or HDN1F_09250 or HDN1F_09260 | -
MNXR15076_i: succinyl-CoA:enzyme N6-(dihydrolipoyl)lysine S-succinyltransferase | dihydrolipoylprotein + succinyl-CoA(5-) <=> CoA + [Dihydrolipoyllysine-residue succinyltransferase] S-succinyldihydrolipoyllysine | intracellular | 2.3.1.61 | HDN1F_15610 or HDN1F_09550 or HDN1F_09560 or HDN1F_15600 or HDN1F_15620 | -
MNXR31728_i: Isocitrate:NAD+ oxidoreductase (decarboxylating) | NAD(+) + isocitrate(3-) <=> NADH(2-) + CO(2) + 2-oxoglutarate | intracellular | 1.1.1.286, 1.1.1.41 | HDN1F_15670 | -
MNXR55831_i: GTP:oxaloacetate carboxy-lyase (adding GTP;phosphoenolpyruvate-forming) | H(+) + oxaloacetate + GTP <=> CO(2) + GDP(2-) + phosphoenolpyruvate | intracellular | 4.1.1.32 | HDN1F_18980 | -
MNXR57656_i: ITP:oxaloacetate carboxy-lyase (adding ITP; phosphoenolpyruvate-forming) | H(+) + CO(2) + phosphoenolpyruvate + IDP <=> ITP(3-) + oxaloacetate | intracellular | 4.1.1.32, 4.1.1.49 | HDN1F_18980 | -
MNXR59181_i: Succinate:CoA ligase (IDP-forming) | H(+) + phosphate + IDP + succinyl-CoA(5-) <=> CoA + succinate(2-) + ITP(3-) | intracellular | 6.2.1.4 | HDN1F_15630 or HDN1F_15640 | -
MNXR4958_i: Succinate:CoA ligase (ADP-forming) | ADP + phosphate + succinyl-CoA(5-) <=> CoA + succinate(2-) + ATP | intracellular | 6.2.1.4, 6.2.1.5 | HDN1F_15630 or HDN1F_15640 | -
MNXR55927_i: Succinate:CoA ligase (GDP-forming) | H(+) + CoA + succinate(2-) + GTP <=> GDP(2-) + phosphate + succinyl-CoA(5-) | intracellular | 6.2.1.4 | HDN1F_15630 or HDN1F_15640 | -
MNXR35686_i: Succinate:ubiquinone oxidoreductase | succinate(2-) + Ubiquinone <=> Ubiquinol + fumarate(2-) | intracellular | 1.3.5.1 | HDN1F_05840 or HDN1F_05850 or HDN1F_05860 or HDN1F_05870 | -
MNXR35657_i: Isocitrate:NADP+ oxidoreductase | H(+) + oxalatosuccinate(3-) + NADPH <=> NADP(+) + isocitrate(3-) | intracellular | 1.1.1.42 | HDN1F_15670 | -
MNXR30609_i: isocitrate hydro-lyase (cis-aconitate-forming) | H2O + cis-aconitate(3-) <=> isocitrate(3-) | intracellular | 4.2.1.3 | HDN1F_07800 or HDN1F_16460 | -